rebeccamycin biosynthesis in Nocardia asiatica NBRC 100129
Subsystem of 1206721.4 (emmamglass/ProbioticsAndWomensHealth), a genome-scale metabolic model of Nocardia asiatica NBRC 100129. It holds 3 reactions and 3 genes.
The model file names no subsystems; reactions are grouped by the subsystem or pathway that their identifiers have in BiGG, VMH, KEGG or MetaCyc, so a group may be only a fragment of its pathway.

- 1,11-dichloro-12-(beta-D-glucopyranosyl)-12,13-dihydro-5H-indolo[2,3-a]pyrrolo[3,4-c]carbazole-5,7(6H)-dione + S-Adenosyl-L-methionine ⇌ 1,11-dichloro-12-(4-O-methyl-beta-D-glucopyranosyl)-12,13-dihydro-5H-indolo[2,3-a]pyrrolo[3,4-c]carbazole-5,7(6H)-dione + S-Adenosyl-homocysteine + H+ in the cytosol. S-Adenosyl-L-Methionine:Demethylrebeccamycin-D-Glucose O-Methyltransferase (EC 2.1.1.164), encoded by ag:BAC10678.
- 3,4-Bis(7-chloroindol-3-yl)pyrrole-2,5-dicarboxylate + 4 NADH + 4 O2 + 6 H+ → Dichloroarcyriaflavin A + 6 H2O + 4 NAD + 2 CO2 in the cytosol. Dichlorochromopyrrolate,Nadh:Oxygen 2,5-Oxidoreductase (Dichloroarcyriaflavin A-Forming) (EC 1.13.12.17), encoded by ag:BAC10677.
- 1,11-dichloro-12-(beta-D-glucopyranosyl)-12,13-dihydro-5H-indolo[2,3-a]pyrrolo[3,4-c]carbazole-5,7(6H)-dione + H2O ⇌ beta-D-Glucose + Dichloroarcyriaflavin A in the cytosol. 4'-demethylrebeccamycin D-glucose-lyase (EC 4.3.3.5), encoded by ag:BAC10673.

Genes: ag:BAC10678, ag:BAC10677, ag:BAC10673